Organism: Spirodela polyrhiza
Source: MapMan bin assignment (MapMan store resource 545)

Di-/tricarboxylate transporter (1):
spipo0g0112000

Dicarboxylate:malate antiporter (3):
spipo0g0175500, spipo20g0022300, spipo0g0158400

MapMan bin: Solute transport > carrier-mediated transport > IT superfamily > DASS family
Identifier: 24.2.7.1
Parent bin: Solute transport > carrier-mediated transport > IT superfamily
Child terms with annotated genes: Solute transport > carrier-mediated transport > IT superfamily > DASS family > di-/tricarboxylate transporter (TDT) (1); Solute transport > carrier-mediated transport > IT superfamily > DASS family > dicarboxylate:malate antiporter (DIT) (3)
